Alanine and Aspartate Metabolism in Tetragenococcus muriaticus DSM 15685
Subsystem of EMBL GEMs Tetragenococcus muriaticus DSM 15685, a genome-scale metabolic model of Tetragenococcus muriaticus DSM 15685. It holds 4 reactions and 7 genes.
The model file names no subsystems; reactions are grouped by the subsystem or pathway that their identifiers have in BiGG, VMH, KEGG or MetaCyc, so a group may be only a fragment of its pathway.

- L-Alanine <=> D-Alanine in the cytosol. Alanine racemase (EC 5.1.1.1), encoded by WP_028790487.1.
- 2-Oxoglutarate + L-Alanine <=> L-Glutamate + Pyruvate in the cytosol. L-alanine transaminase (EC 2.6.1.2), encoded by WP_028789354.1.
- 2-Oxoglutarate + L-Aspartate <=> L-Glutamate + Oxaloacetate in the cytosol. Aspartate transaminase (EC 2.6.1.1), encoded by WP_028789439.1 or WP_028789803.1 or WP_028789928.1 or WP_028790816.1.
- L-Aspartate + ATP + L-Glutamine + H2O => AMP + L-Asparagine + L-Glutamate + H+ + Diphosphate in the cytosol. Asparagine synthase (glutamine-hydrolysing) (EC 6.3.5.4), encoded by WP_028790707.1.

Genes: WP_028790487.1, WP_028789354.1, WP_028790707.1, WP_028789439.1, WP_028789803.1, WP_028789928.1, WP_028790816.1